Organism: Roseiconus nitratireducens. Proteins placed by automatic annotation (unreviewed entries).

Member: preQ1 synthase (EC 1.7.1.13). Genes: queF (FYK55_03120, A0A5M6DEG1)
  7-aminomethyl-7-carbaguanine + 2 NADP(+) = 7-cyano-7-carbaguanine + 2 NADPH + 3 H(+) [RHEA:13409]
Member: tRNA-guanosine(34) preQ1 transglycosylase (EC 2.4.2.29). Genes: tgt (FYK55_18160, A0A5M6D1W7)
  7-aminomethyl-7-carbaguanine + guanosine(34) in tRNA = 7-aminomethyl-7-carbaguanosine(34) in tRNA + guanine [RHEA:24104]
Member: S-adenosylmethionine:tRNA ribosyltransferase-isomerase (EC 2.4.99.17). Genes: queA (FYK55_04795, A0A5M6DF66)
  7-aminomethyl-7-carbaguanosine(34) in tRNA + S-adenosyl-L-methionine = epoxyqueuosine(34) in tRNA + adenine + L-methionine + 2 H(+) [RHEA:32155]

Pathway: tRNA-queuosine biosynthesis (trna modification) in Roseiconus nitratireducens.
